A KEGG organism pathway
Organism: Halosimplex rubrum (Prokaryotes > Archaea > Methanobacteriota > Halosimplex)
Projected from a reference pathway through KEGG orthologs, so not all of it need apply to this organism.

Reaction sequence 1
1) Pyruvate => (R)-2-Methylmalate. Acetyl-CoA + Pyruvate + H2O <=> (R)-2-Methylmalate + CoA (R07399, EC 2.3.3.21). Catalysed by (R)-citramalate synthase: HZS55_08470.
2) (R)-2-Methylmalate <=> 2-Methylmaleate. (R)-2-Methylmalate <=> 2-Methylmaleate + H2O (R03896, EC 4.2.1.35). Catalysed by 3-isopropylmalate/(R)-2-methylmalate dehydratase large subunit: leuC (HZS55_14890); 3-isopropylmalate/(R)-2-methylmalate dehydratase small subunit: leuD (HZS55_14895).
3) 2-Methylmaleate <=> D-erythro-3-Methylmalate. 2-Methylmaleate + H2O <=> D-erythro-3-Methylmalate (R03898, EC 4.2.1.35). Catalysed by 3-isopropylmalate/(R)-2-methylmalate dehydratase large subunit: leuC; 3-isopropylmalate/(R)-2-methylmalate dehydratase small subunit: leuD.
4) D-erythro-3-Methylmalate <=> 2-Oxobutanoate. 2-Oxobutanoate + CO2 + NADH + H+ <=> D-erythro-3-Methylmalate + NAD+ (R00994, EC 1.1.1.85). Catalysed by 3-isopropylmalate dehydrogenase: HZS55_14915.

Further reactions
Pyruvate => (S)-2-Acetolactate. (S)-2-Acetolactate + CO2 <=> 2 Pyruvate (R00226, EC 2.2.1.6). Catalysed by acetolactate synthase I/II/III large subunit: ilvB (HZS55_14870); acetolactate synthase I/III small subunit: ilvN (HZS55_14875).
L-threo-3-Methylaspartate <=> L-Glutamate (R00262, EC 5.4.99.1). Catalysed by methylaspartate mutase sigma subunit: HZS55_20005; methylaspartate mutase epsilon subunit: HZS55_20000.
Propanoyl-CoA + Glyoxylate <=> L-erythro-3-Methylmalyl-CoA (R00934, EC 4.1.3.24). Catalysed by beta-methylmalyl-CoA/(S)-malyl-CoA lyase: HZS55_19985.
L-erythro-3-Methylmalyl-CoA <=> 2-Methylfumaryl-CoA. L-erythro-3-Methylmalyl-CoA <=> 2-Methylfumaryl-CoA + H2O (R05076, EC 4.2.1.148). Catalysed by 2-methylfumaryl-CoA hydratase: HZS55_19990.
Itaconate <=> Itaconyl-CoA. ATP + Itaconate + CoA <=> ADP + Orthophosphate + Itaconyl-CoA (R02404, EC 6.2.1.5). Catalysed by succinyl-CoA synthetase alpha subunit: sucD (HZS55_10020); succinyl-CoA synthetase beta subunit: sucC (HZS55_10025).
L-threo-3-Methylaspartate => Mesaconate. L-threo-3-Methylaspartate <=> Mesaconate + Ammonia (R03696, EC 4.3.1.2). Catalysed by methylaspartate ammonia-lyase: HZS55_19995.

Name of this pathway: C5-Branched dibasic acid metabolism - Halosimplex rubrum
KEGG pathway hrr00660
Class: Metabolism > Carbohydrate metabolism

Modules complete in this genome
Isoleucine biosynthesis, pyruvate => 2-oxobutanoate (M00535)
